Ubiquinone biosynthesis in Paraburkholderia tuberum

Class: Cofactor biosynthesis. Proteins placed by automatic annotation (unreviewed entries).

Member: chorismate lyase (EC 4.1.3.40). Genes: ubiC (SAMN05445850_2473, A0A1H1FME5)
  chorismate = 4-hydroxybenzoate + pyruvate [RHEA:16505]
Member: 4-hydroxybenzoate polyprenyltransferase (EC 2.5.1.39). Genes: ubiA (SAMN05445850_2072, A0A1H1EMS1)
  all-trans-octaprenyl diphosphate + 4-hydroxybenzoate = 4-hydroxy-3-(all-trans-octaprenyl)benzoate + diphosphate [RHEA:27782]
Member: 2-methoxy-6-polyprenyl-1,4-benzoquinol methylase (EC 2.1.1.201); demethylmenaquinone methyltransferase (EC 2.1.1.163). Genes: ubiE (SAMN05445850_2005, A0A1H1EFQ6)
  a 2-methoxy-6-(all-trans-polyprenyl)benzene-1,4-diol + S-adenosyl-L-methionine = a 5-methoxy-2-methyl-3-(all-trans-polyprenyl)benzene-1,4-diol + S-adenosyl-L-homocysteine + H(+) [RHEA:28286]
  a 2-demethylmenaquinol + S-adenosyl-L-methionine = a menaquinol + S-adenosyl-L-homocysteine + H(+) [RHEA:42640]
Member: 4-hydroxy-3-polyprenylbenzoate decarboxylase (EC 4.1.1.98). Genes: ubiD (SAMN05445850_0738, A0A1H1B5V1)
  a 4-hydroxy-3-(all-trans-polyprenyl)benzoate + H(+) = a 2-(all-trans-polyprenyl)phenol + CO2 [RHEA:41680]
Member: 3-demethylubiquinol 3-O-methyltransferase (EC 2.1.1.64); 2-polyprenyl-6-hydroxyphenol methylase (EC 2.1.1.222). Genes: ubiG (SAMN05445850_0623, A0A1H1AVF1)
  a 3-demethylubiquinol + S-adenosyl-L-methionine = a ubiquinol + S-adenosyl-L-homocysteine + H(+) [RHEA:44380]
  a 3-(all-trans-polyprenyl)benzene-1,2-diol + S-adenosyl-L-methionine = a 2-methoxy-6-(all-trans-polyprenyl)phenol + S-adenosyl-L-homocysteine + H(+) [RHEA:31411]
Member: 3-demethoxyubiquinol 3-hydroxylase (EC 1.14.99.60). Genes: coq7 (SAMN05445850_1139, A0A1H1C8D2)
  a 5-methoxy-2-methyl-3-(all-trans-polyprenyl)benzene-1,4-diol + AH2 + O2 = a 3-demethylubiquinol + A + H2O [RHEA:50908]
Other members. Genes: SAMN05445850_0999 (A0A1H1BVX8), SAMN05445850_1190 (A0A1H1CCC4), ubiK (SAMN05445850_1888, A0A1H1E651), ubiJ (SAMN05445850_2007, A0A1H1EFU0), ubiB (SAMN05445850_2008, A0A1H1EG78)
